trehalose biosynthesis I in Hypericibacter adhaerens
Subsystem of Hypericibacter-adhaerens (paromita98/RECONSTRUCTION-OF-GENOME-SCALE-METABOLIC-MODEL), a genome-scale metabolic model of Hypericibacter adhaerens. It holds 9 reactions and 1 gene.

1. UDPglucose:D-glucose-6-phosphate 1-alpha-D-glucosyltransferase, EC 2.4.1.15
   UDP-glucose + D-glucose-6-phosphate <-> UDP + Trehalose 6-phosphate  (cytosol)
   Genes: NZ_CP042582_1_4985957_4987309

2. Trehalose-6-phosphate phosphohydrolase, EC 3.1.3.12
   H2O + Trehalose 6-phosphate -> Phosphate + TRHL  (cytosol)

3. UDP-glucose:D-glucose-6-phosphate 1-alpha-D-glucosyltransferase, EC 2.4.1.15
   UDP-glucose + beta-D-Glucose 6-phosphate <-> UDP + Trehalose 6-phosphate  (cytosol)
   Genes: NZ_CP042582_1_4985957_4987309

4. UDPglucose:D-glucose-6-phosphate 1-alpha-D-glucosyltransferase, EC 2.4.1.15
   UDP-glucose + 6-O-phosphonato-alpha-D-glucopyranose <-> UDP + Trehalose 6-phosphate  (cytosol)
   Genes: NZ_CP042582_1_4985957_4987309

5. 6-O-mycolyl-trehalose-6-phosphatase, EC 3.1.3.12
   H2O + 6-O-mycolyl-trehalose-6-phosphate-c0 -> Phosphate + alpha,alpha'-Trehalose 6-mycolate  (cytosol)

6. 6-O-cis-methoxy-mycolyl-trehalose-6-phosphatase, EC 3.1.3.12
   H2O + 6-O-cis-methoxy-mycolyl-trehalose 6-phosphate -> Phosphate + trehalose-cis-methoxy-mono-mycolate  (cytosol)

7. 6-O-trans-methoxy-mycolyl-trehalose-6-phosphatase, EC 3.1.3.12
   H2O + 6-O-trans-methoxy-mycolyl-trehalose 6-phosphate -> Phosphate + trehalose-trans-methoxy-mono-mycolate  (cytosol)

8. 6-O-cis-keto-mycolyl-trehalose-6-phosphatase, EC 3.1.3.12
   H2O + 6-O-cis-keto-mycolyl-trehalose 6-phosphate -> Phosphate + trehalose-cis-keto-mono-mycolate  (cytosol)

9. 6-O-trans-keto-mycolyl-trehalose-6-phosphatase, EC 3.1.3.12
   H2O + 6-O-trans-keto-mycolyl-trehalose 6-phosphate -> Phosphate + trehalose-trans-keto-mono-mycolate  (cytosol)